Pathway: Ribosome - Arvicanthis niloticus (African grass rat)
KEGG pathway anu03010
Organism: Arvicanthis niloticus (African grass rat) (Eukaryotes > Animals > Mammals > Rodents)
Derived from the reference map by orthology, which does not show that the pathway is active here.
Class: Genetic Information Processing > Translation

[Genes]
* 117704836: 18S ribosomal RNA [K01979]
* 117704838: 18S ribosomal RNA [K01979]
* 117704841: 18S ribosomal RNA [K01979]
* 117704842: 18S ribosomal RNA [K01979]
* 117704845: 18S ribosomal RNA [K01979]
* 117699587: large subunit 5.8S ribosomal RNA [K01986]
* 117702486: 5.8S ribosomal RNA [K01986]
* Mrpl1 (117699980): large subunit ribosomal protein L1 [K02863]
* Mrpl10 (117711383): large subunit ribosomal protein L10 [K02864]
* Rpl10a (117724327): large subunit ribosomal protein L10Ae [K02865]
* Rpl10 (117694126): large subunit ribosomal protein L10e [K02866]
* 117716612: large subunit ribosomal protein L10e [K02866]
* Rpl10l (117717193): large subunit ribosomal protein L10e [K02866]
* Mrpl11 (117702893): large subunit ribosomal protein L11 [K02867]
* 117700122: 60S ribosomal protein L11-like [K02868]
* Rpl11 (117708146): large subunit ribosomal protein L11e [K02868]
* Rpl12 (117703299): large subunit ribosomal protein L12e [K02870]
* 117710971: large subunit ribosomal protein L13Ae [K02872]
* Rpl13a (117711906): large subunit ribosomal protein L13Ae [K02872]
* 117705127: 60S ribosomal protein L13-like [K02873]
* Rpl13 (117723418): 60S ribosomal protein L13 [K02873]
* Mrpl14 (117722247): large subunit ribosomal protein L14 [K02874]
* Mrpl15 (117698683): large subunit ribosomal protein L15 [K02876]
* Rpl15 (117706187): large subunit ribosomal protein L15e [K02877]
* Mrpl16 (117696855): large subunit ribosomal protein L16 [K02878]
* Mrpl18 (143440054): large subunit ribosomal protein L18 [K02881]
* Rpl18a (117721229): large subunit ribosomal protein L18Ae [K02882]
* Rpl18 (117707415): large subunit ribosomal protein L18e [K02883]
* 117722308: large subunit ribosomal protein L18e [K02883]
* 117697348: 60S ribosomal protein L19-like [K02885]
* 117707596: 60S ribosomal protein L19-like [K02885]
* 117717995: 60S ribosomal protein L19-like [K02885]
* Mrpl2 (117722153): large subunit ribosomal protein L2 [K02886]
* 117701951: large subunit ribosomal protein L20 [K02887]
* Mrpl20 (117708931): large subunit ribosomal protein L20 [K02887]
* Mrpl21 (117698727): large subunit ribosomal protein L21 [K02888]
* Rpl21 (143438236): large subunit ribosomal protein L21e [K02889]
* Mrpl22 (117710567): large subunit ribosomal protein L22 [K02890]
* 117694649: large subunit ribosomal protein L22e [K02891]
* Rpl22l1 (117707182): large subunit ribosomal protein L22e [K02891]
* Rpl22 (117709088): large subunit ribosomal protein L22e [K02891]
* Mrpl23 (117703297): large subunit ribosomal protein L23 [K02892]
* 117711666: 60S ribosomal protein L23a-like [K02893]
* Mrpl24 (117706629): large subunit ribosomal protein L24 [K02895]
* 117700210: large subunit ribosomal protein L24e [K02896]
* 117705607: large subunit ribosomal protein L24e [K02896]
* Rsl24d1 (117713151): large subunit ribosomal protein L24e [K02896]
* Rpl24 (117718225): large subunit ribosomal protein L24e [K02896]
* 117704116: 60S ribosomal protein L26-like [K02898]
* Rpl26 (117711982): large subunit ribosomal protein L26e [K02898]
* Mrpl27 (117711486): large subunit ribosomal protein L27 [K02899]
* Rpl27 (117712018): large subunit ribosomal protein L27e [K02901]
* 117719878: 60S ribosomal protein L27-like [K02901]
* Mrpl28 (117710224): large subunit ribosomal protein L28 [K02902]
* Rpl28 (143440830): large subunit ribosomal protein L28e [K02903]
* 117711579: 60S ribosomal protein L29-like [K02905]
* 117715394: 60S ribosomal protein L29-like [K02905]
* 117718633: 60S ribosomal protein L29-like [K02905]
* 117723713: 60S ribosomal protein L29-like [K02905]
* Mrpl3 (117693705): large subunit ribosomal protein L3 [K02906]
* 117704598: large subunit ribosomal protein L30 [K02907]
* Mrpl30 (117722197): large subunit ribosomal protein L30 [K02907]
* Rpl30 (117719043): large subunit ribosomal protein L30e [K02908]
* Rpl31 (117722313): large subunit ribosomal protein L31e [K02910]
* Mrpl32 (117713857): large subunit ribosomal protein L32 [K02911]
* 117710249: 60S ribosomal protein L32-like [K02912]
* Mrpl33 (117716948): large subunit ribosomal protein L33 [K02913]
* Mrpl34 (117721506): large subunit ribosomal protein L34 [K02914]
* 117698146: 60S ribosomal protein L34-like [K02915]
* Rpl34 (117707865): large subunit ribosomal protein L34e [K02915]
* Mrpl35 (117714748): large subunit ribosomal protein L35 [K02916]
* 117715402: large subunit ribosomal protein L35 [K02916]
* Rpl35 (117703487): large subunit ribosomal protein L35e [K02918]
* Mrpl36 (117723742): large subunit ribosomal protein L36 [K02919]
* Rpl36 (117705104): large subunit ribosomal protein L36e [K02920]
* Rpl37a (117706005): large subunit ribosomal protein L37Ae [K02921]
* 117699959: 60S ribosomal protein L37-like [K02922]
* 117706662: 60S ribosomal protein L37-like [K02922]
* 117707540: 60S ribosomal protein L37-like [K02922]
* 117714137: large ribosomal subunit protein eL37-like [K02922]
* Rpl37 (117723887): large ribosomal subunit protein eL37 [K02922]
* 117699758: 60S ribosomal protein L38-like [K02923]
* 117707919: 60S ribosomal protein L39-like [K02924]
* 117713037: 60S ribosomal protein L39-like [K02924]
* 117723536: large ribosomal subunit protein eL39-like [K02924]
* Rpl3l (117711087): large subunit ribosomal protein L3e [K02925]
* Rpl3 (117718579): large subunit ribosomal protein L3e [K02925]
* Mrpl4 (117714130): large subunit ribosomal protein L4 [K02926]
* Uba52 (117721471): ubiquitin-ribosomal protein eL40 fusion protein [K02927]
* 117694470: 60S ribosomal protein L36a-like [K02929]
* Rpl36a (117694705): 60S ribosomal protein L36a-like [K02929]
* Rpl4 (117699130): large subunit ribosomal protein L4e [K02930]
* 117709063: large subunit ribosomal protein L4e [K02930]
* Rpl6 (117698268): large subunit ribosomal protein L6e [K02934]
* 117713838: large subunit ribosomal protein L6e [K02934]
* Mrpl12 (117711921): large subunit ribosomal protein L7/L12 [K02935]
* 117701134: 60S ribosomal protein L7a-like [K02936]
* 117701893: 60S ribosomal protein L7a-like [K02936]
* Rpl7a (117703726): large subunit ribosomal protein L7Ae [K02936]
* 117704265: 60S ribosomal protein L7a-like [K02936]
* 117719985: 60S ribosomal protein L7-like isoform X1 [K02937]
* Rpl8 (117718480): large subunit ribosomal protein L8e [K02938]
* Mrpl9 (117707757): large subunit ribosomal protein L9 [K02939]
* Rplp0 (117698070): large subunit ribosomal protein LP0 [K02941]
* 117719537: large subunit ribosomal protein LP0 [K02941]
* 117696606: 60S acidic ribosomal protein P1-like [K02942]
* 117696809: 60S acidic ribosomal protein P1-like [K02942]
* 117699050: 60S acidic ribosomal protein P1 [K02942]
* 117719548: 60S acidic ribosomal protein P1-like [K02942]
* Rplp2 (117709035): large subunit ribosomal protein LP2 [K02943]
* Mrps11 (117721435): small subunit ribosomal protein S11 [K02948]
* Mrps12 (117695261): small subunit ribosomal protein S12 [K02950]
* Rps12 (143441055): small subunit ribosomal protein S12e [K02951]
* Rps13 (117712576): small subunit ribosomal protein S13e [K02953]
* Mrps14 (117716370): small subunit ribosomal protein S14 [K02954]
* 117708657: small subunit ribosomal protein S14e [K02955]
* Rps14 (117720188): small subunit ribosomal protein S14e [K02955]
* Mrps15 (117709530): small subunit ribosomal protein S15 [K02956]
* 117694195: 40S ribosomal protein S15a-like [K02957]
* 117698935: 40S ribosomal protein S15a-like [K02957]
* 117717309: 40S ribosomal protein S15a [K02957]
* Rps15 (143435851): small subunit ribosomal protein S15e [K02958]
* Mrps16 (117706259): small subunit ribosomal protein S16 [K02959]
* Rps16 (117697930): small subunit ribosomal protein S16e [K02960]
* 117716749: 40S ribosomal protein S16-like [K02960]
* 117697938: 28S ribosomal protein S17, mitochondrial-like [K02961]
* Rps17 (117702692): small subunit ribosomal protein S17e [K02962]
* 117706048: small subunit ribosomal protein S17e [K02962]
* Mrps18a (117722488): small subunit ribosomal protein S18 [K02963]
* Mrps18c (143439801): small subunit ribosomal protein S18 [K02963]
* Rps18 (117724494): small subunit ribosomal protein S18e [K02964]
* Rps19 (117696608): small subunit ribosomal protein S19e [K02966]
* 117702060: small subunit ribosomal protein S2 [K02967]
* Mrps2 (117702677): small subunit ribosomal protein S2 [K02967]
* Rps20 (143438576): small subunit ribosomal protein S20e [K02969]
* Mrps21 (117707650): small subunit ribosomal protein S21 [K02970]
* Rps21 (117703706): small subunit ribosomal protein S21e [K02971]
* Rps23 (117700484): 40S ribosomal protein S23 [K02973]
* 117719915: 40S ribosomal protein S23-like [K02973]
* Rps24 (117705846): small subunit ribosomal protein S24e [K02974]
* Rps26 (117696373): small subunit ribosomal protein S26e [K02976]
* 117719610: small subunit ribosomal protein S26e [K02976]
* 117697313: ubiquitin-40S ribosomal protein S27a-like [K02977]
* 117705847: ubiquitin-40S ribosomal protein S27a-like [K02977]
* Rps27a (117712486): ubiquitin-ribosomal protein eS31 fusion protein [K02977]
* 117695330: 40S ribosomal protein S27-like [K02978]
* Rps27 (117706703): small subunit ribosomal protein S27e [K02978]
* Rps27l (143439278): small subunit ribosomal protein S27e [K02978]
* Rps28 (143435969): small subunit ribosomal protein S28e [K02979]
* Rps29 (117717041): small subunit ribosomal protein S29e [K02980]
* 117710362: small subunit ribosomal protein S2e [K02981]
* Rps2 (117711045): small subunit ribosomal protein S2e [K02981]
* 117702599: small subunit ribosomal protein S30e [K02983]
* Fau (117713643): ubiquitin-like FUBI-ribosomal protein eS30 fusion protein [K02983]
* Rps3a (117707217): small subunit ribosomal protein S3Ae [K02984]
* 117713889: 40S ribosomal protein S3a-like [K02984]
* 117720076: 40S ribosomal protein S3a-like [K02984]
* 117703514: small subunit ribosomal protein S3e [K02985]
* Rps3 (117719536): small subunit ribosomal protein S3e [K02985]
* Rps4x (117695240): small subunit ribosomal protein S4e [K02987]
* 117714874: small subunit ribosomal protein S4e [K02987]
* Mrps5 (117702944): small subunit ribosomal protein S5 [K02988]
* Rps5 (117700705): small subunit ribosomal protein S5e [K02989]
* Mrps6 (117717723): small subunit ribosomal protein S6 [K02990]
* Rps6 (117708970): small ribosomal subunit protein eS6 [K02991]
* Mrps7 (117710160): small subunit ribosomal protein S7 [K02992]
* 117700989: 40S ribosomal protein S7-like [K02993]
* Rps7 (117717241): small subunit ribosomal protein S7e [K02993]
* Rps8 (117708880): small subunit ribosomal protein S8e [K02995]
* Mrps9 (117722747): small subunit ribosomal protein S9 [K02996]
* Rps9 (117700984): small subunit ribosomal protein S9e [K02997]
* Rps9 (143440896): small ribosomal subunit protein uS4 [K02997]
* Rpsa (117693441): small subunit ribosomal protein SAe [K02998]
* 117716759: 40S ribosomal protein SA-like [K02998]
* Rack1 (117710037): guanine nucleotide-binding protein subunit beta-2-like 1 protein [K14753]
* Mrpl58 (117709935): peptidyl-tRNA hydrolase ICT1, mitochondrial isoform X1 [K15033; EC 3.1.1.29]
* 117701955: aurora kinase A-interacting protein (small subunit ribosomal protein S38) [K16830]
* 117705988: aurora kinase A-interacting protein (small subunit ribosomal protein S38) [K16830]
* Aurkaip1 (117708183): aurora kinase A-interacting protein (small subunit ribosomal protein S38) [K16830]
* Mrps22 (117693264): small subunit ribosomal protein S22 [K17401]
* Mrps23 (117712028): small subunit ribosomal protein S23 [K17402]
* Mrps24 (117712960): small subunit ribosomal protein S24 [K17403]
* Mrps25 (117715531): small subunit ribosomal protein S25 [K17404]
* Mrps26 (117702912): small subunit ribosomal protein S26 [K17405]
* Mrps27 (117700580): small subunit ribosomal protein S27 [K17406]
* Mrps28 (117718507): small subunit ribosomal protein S28 [K17407]
* Dap3 (117707082): 28S ribosomal protein S29, mitochondrial isoform X1 [K17408]
* Mrps30 (117724018): small subunit ribosomal protein S30 [K17409]
* Mrps31 (117721234): small subunit ribosomal protein S31 [K17410]
* Mrps33 (117720332): small subunit ribosomal protein S33 [K17411]
* Mrps34 (117711802): small subunit ribosomal protein S34 [K17412]
* Mrps35 (117715447): small subunit ribosomal protein S35 [K17413]
* 117700375: 28S ribosomal protein S36, mitochondrial-like [K17414]
* Kgd4 (117724049): small subunit ribosomal protein S36 [K17414]
* Mrpl37 (117709089): large subunit ribosomal protein L37 [K17418]
* Mrpl38 (117711834): large subunit ribosomal protein L38 [K17419]
* Mrpl39 (117718308): large subunit ribosomal protein L39 [K17420]
* Mrpl41 (117710474): large subunit ribosomal protein L41 [K17422]
* 117706781: large subunit ribosomal protein L42 [K17423]
* Mrpl43 (117715243): large subunit ribosomal protein L43 [K17424]
* Mrpl44 (117722185): large subunit ribosomal protein L44 [K17425; EC 3.1.26.-]
* Mrpl46 (117721432): large subunit ribosomal protein L46 [K17427]
* Mrpl47 (117706866): large subunit ribosomal protein L47 [K17428]
* Mrpl48 (117703714): large subunit ribosomal protein L48 [K17429]
* Mrpl49 (117709031): large subunit ribosomal protein L49 [K17430]
* Mrpl50 (117709630): large subunit ribosomal protein L50 [K17431]
* Mrpl51 (117715160): large subunit ribosomal protein L51 [K17432]
* Mrpl52 (117705471): large subunit ribosomal protein L52 [K17433]
* Mrpl54 (143435792): large subunit ribosomal protein L54 [K17435]
* Mrpl55 (117709962): large subunit ribosomal protein L55 [K17436]
* Ptcd3 (117714923): pentatricopeptide repeat domain-containing protein 3, mitochondrial [K17659]
